Organism: Lentilactobacillus farraginis DSM 18382 = JCM 14108. Proteins placed by automatic annotation (unreviewed entries).

Sub-pathway: CO(2) and NH(3) from carbamoyl phosphate
Step 1 of 1: carbamate kinase (EC 2.7.2.2). Genes: FD41_GL001132 (X0PBZ7), FD41_GL000055 (X0PI75), FD41_GL000051 (X0PI80), FD41_GL000817 (X0PIM4)
  hydrogencarbonate + NH4(+) + ATP = carbamoyl phosphate + ADP + H2O + H(+) [RHEA:10152]

Pathway: carbamoyl phosphate degradation (metabolic intermediate metabolism) in Lentilactobacillus farraginis DSM 18382 = JCM 14108.
